Organism: Trochodendron aralioides
Source: MapMan bin assignment (PLAZA 5.0)

Genes assigned to this bin (12):
TAR633G0809 TAR633G2437 TAR636G3693 TAR636G1657 TAR625G0355 TAR365G0529 TAR381G0709 TAR633G2061 TAR381G1489 TAR636G1194 TAR636G3456 TAR694G0001

MapMan bin: Solute transport > carrier-mediated transport > MFS superfamily > phosphate transporter (PHT1)
Identifier: 24.2.2.6
Parent bin: Solute transport > carrier-mediated transport > MFS superfamily
